Glycerophospholipid metabolism in Helicobacter apodemus

Class: Membrane lipid metabolism. Proteins placed by automatic annotation (unreviewed entries).

Member: glycerol-3-phosphate dehydrogenase [NAD(P)(+)] (EC 1.1.1.94); glycerol-3-phosphate dehydrogenase (NAD(+)) (EC 1.1.1.8). Genes: gpsA (LS72_005485, A0A4U8UE00)
  sn-glycerol 3-phosphate + NAD(+) = dihydroxyacetone phosphate + NADH + H(+) [RHEA:11092]
  sn-glycerol 3-phosphate + NADP(+) = dihydroxyacetone phosphate + NADPH + H(+) [RHEA:11096]
